Organism: Amycolatopsis bartoniae. Proteins placed by automatic annotation (unreviewed entries).

Sub-pathway: sn-glycerol 3-phosphate from glycerol
Step 1 of 1: glycerol kinase (EC 2.7.1.30). Genes: glpK (GCM10017566_61230, A0A8H9J0C2), glpK (GCM10017566_67160, A0A8H9J6W0), glpK (GCM10017566_67130, A0A8H9MGT4)
  glycerol + ATP = sn-glycerol 3-phosphate + ADP + H(+) [RHEA:21644]

Pathway: glycerol degradation via glycerol kinase pathway (polyol metabolism) in Amycolatopsis bartoniae.
